Cochliobolus heterostrophus PR9b v4.0 (ChetPR9b_4)

Carbohydrate-active enzymes of this genome, by CAZy family (JGI protein ids).
Taxonomy ID: 5016
Lineage: cellular organisms; Eukaryota; Opisthokonta; Fungi; Dikarya; Ascomycota; saccharomyceta; Pezizomycotina; leotiomyceta; dothideomyceta; Dothideomycetes; Pleosporomycetidae; Pleosporales; Pleosporineae; Pleosporaceae; Bipolaris
PMID: 10
Glycoside Hydrolases (GH) in 270 proteins; GlycosylTransferases (GT) in 104 proteins; Polysaccharide Lyases (PL) in 17 proteins; Carbohydrate Esterases (CE) in 41 proteins; Auxiliary Activitys (AA) in 101 proteins; Carbohydrate-Binding Modules (CBM) in 66 proteins

GH1
  201546
  357417
  380894
GH2
  209323
  175849
  190664
  222302
  394594
GH3
  392447
  348945
  221345
  339363
  389500
  364105
  389342
  199590
  213456
  392523
  341975
  391236
  4542
  167451
  179061
  202437
  394673
  361592
GH5
  393446
  170254
  210228
  354035
  390858
  170853
  359990
  267401
  220855
  243131
  312770
  176776
  395484
  390000
  400342
  376890
  226360
GH6
  361941
  170053
  394450
GH7
  185819
  195474
  342188
  222629
  186064
  167276
GH10
  15852
  372416
  217618
GH11
  374460
  391848
  4271
  390392
  208449
GH12
  395708
  339464
  397499
GH13
  394577
  185578
  4304
  374282
GH13+CBM20
  195381
GH13+GH133
  394674
GH15
  349821
  388502
GH16
  207496
  332401
  403417
  360946
  256717
  359947
  351287
  241992
  391528
  319855
  168506
  222517
  351485
  43597
  223609
GH17
  359662
  268670
  327339
  377625
  391573
  397675
  209863
GH18
  346394
  198567
  197112
  358329
  354729
  164570
  400378
  202200
  304876
GH20
  339615
  32527
  354946
GH27
  196658
  197801
GH27+CBM35
  169182
GH27+CBM35+GH2
  222211
GH28
  374356
  355662
  355618
  221281
GH29
  186530
  238955
GH30
  373810
  197265
GH31
  213991
  391892
  214449
  394765
  391023
  223277
  389659
  197560
  403253
GH32
  397324
  379079
  200979
GH33
  214966
GH35
  394188
  399388
  10910
  393458
GH36
  47973
  221278
GH37
  369583
  189624
GH38
  391283
GH39
  168463
GH43
  394474
  377025
  348805
  195280
  33745
  347983
  401612
  226772
  378413
GH43+CBM35
  357137
GH43+CBM6
  240399
GH43+CBM91
  220740
  374333
  397837
  392841
  224942
GH43+GH43
  391723
GH45
  213098
  355245
  357256
GH47
  321537
  223082
  210339
  192712
  237981
  223026
  390743
  221057
  206115
  29854
  194130
GH51
  215096
  197799
GH53
  376876
  367866
GH54+CBM42
  241726
GH55
  178407
  367041
  394415
GH62
  356386
  379929
GH63
  375987
  225354
GH64
  207659
GH65
  298379
GH67
  389416
GH71
  210061
GH72
  393156
  189538
  391746
  190293
  357136
GH72+CBM43
  209698
  359795
GH76
  222705
  388785
  207347
  262797
  390695
  354819
  274335
  389484
GH78
  392037
  393779
  236887
GH79
  190058
  223348
  372854
GH81
  359249
  235820
GH85
  402724
GH88
  390857
GH92
  373385
  368740
  380751
  380456
  211706
GH93
  393480
  202902
  397040
GH94
  27626
GH95
  391813
GH105
  303325
  189302
  224428
GH115
  222658
  375298
GH125
  389429
  366811
  207417
GH128
  179796
  287776
  208280
  189219
  249767
GH131
  366348
  399723
GH132
  363463
GH135
  349876
  215868
GH141
  396833
GH146
  183219
GH152+GH2
  189243
GH154
  195009
  362955
GHnc
  375827
  389517
  196265
  202579
  363549
  350880
  361896
  210356
GT1
  27203
  367480
  2467
  373067
  267533
  278844
  219955
  366357
GT2
  393616
  19691
  360955
  241631
  342610
  340998
  397923
  391384
  239549
  195538
  206307
  395925
  206128
  172032
  383156
  195004
  296170
GT3
  391790
GT4
  191658
  4149
  349533
  41858
  206933
GT8
  294908
  392968
  271201
  399223
  196890
  390475
  5859
GT15
  211150
  180476
  40836
  209979
GT20
  366293
  206070
  351261
GT21
  361825
GT22
  218299
  211696
  196898
  388656
GT24
  388605
GT32
  295507
  27366
  183899
  207380
  377343
  348302
GT33
  213801
GT34
  391365
  289379
  338352
  241999
GT35
  195667
GT39
  402537
  196697
  354346
GT41
  351976
GT48
  170400
GT50
  220347
GT57
  194122
  352669
GT58
  256178
GT59
  211384
GT62
  201818
  397081
  22546
GT66
  391274
GT69
  199558
  390518
GT71
  217520
GT76
  390728
GT90
  179113
  393099
  391411
  393706
GTnc
  348430
  353117
  360033
  165561
  206849
  210656
  217657
  361166
  187353
  221794
  355155
  353994
  167338
  226284
  197038
  181154
  396985
  399540
  201610
PL1
  166993
  345683
  184084
  347044
  268449
  212035
PL3
  323880
  222700
  236564
  178758
PL3+CBM1
  365643
PL4
  211026
  187942
  166907
  200729
PL26
  354580
PL42
  197262
CE1
  333065
  396551
  337429
  43275
CE4
  206309
  267995
  213719
  364469
  367554
CE5
  242218
  256693
  240189
  390610
  396564
  242680
  369174
  365331
  355660
  242679
  390984
  349935
  357195
  243050
CE8
  355622
  211843
  166724
CE9
  199755
  355359
CE12
  356229
  357752
  44498
CE15
  217906
CE16
  378201
  355531
CEnc
  396105
  391798
AA1
  354546
  190344
  221950
  173660
  183684
  388745
  357968
  370270
  208465
  394279
AA2
  344298
  191807
  370309
  10146
  213092
  244706
AA3
  397619
  363895
  177331
  398483
  208693
  190516
  223770
  46822
  355864
  357570
  395606
  225233
  389796
  389255
  370282
  376306
  356951
  184288
  211278
  276031
  198923
  390955
  395655
  363973
  218793
  223169
  193332
  401323
  21788
  367773
AA4
  186121
AA5
  399310
  390318
  267188
  365573
AA6
  286725
AA7
  392381
AA8
  241918
AA8+AA12
  398891
AA8+AA3+CBM1
  197298
  242899
AA9
  349803
  378963
  356645
  179212
  366302
  345832
  364082
  237564
  388980
  338687
  295200
  357795
  197814
  401909
  395613
  202897
  212601
  220914
  243795
AA9+CBM1
  180882
  347311
  392899
  359882
  261528
AA11
  362229
  360389
  388810
  348095
  360386
  290331
  171353
  354286
  394302
  177699
AA12
  169623
  394047
AA13+CBM20
  378881
AA16
  373981
AAnc
  226
CBM1
  262069
CBM1+GH10
  179997
  226214
CBM18
  402737
  368386
  187376
CBM18+AA7
  327267
CBM18+CBM18+CBM18
  313662
CBM18+CBM18+CBM18+AA5
  363015
CBM18+CBM18+GH18
  192542
  200969
  183324
CBM18+CBM18+GH18+CBM18+CBM18
  186313
CBM18+CE4
  319836
CBM18+CE4+CBM18+CBM18
  355494
  199647
CBM18+CE4+CBM18+CBM18+CBM18
  184954
CBM18+GH16
  349672
CBM18+GH18
  361985
  174064
  189795
CBM21
  171569
CBM35+GH26
  401734
CBM48
  189648
CBM48+GH13
  205411
CBM50
  235379
  306115
  217879
  251572
CBM50+CBM50
  390049
  11017
  165108
CBM50+CBM50+CBM50
  224926
  183311
CBM50+CBM50+CBM50+CBM18+GH18
  365005
CBM50+CBM50+CBM50+CBM50
  337410
CBM50+CBM50+CBM50+CBM50+CBM50+CBM50
  189792
  4917
CBM63
  218153
  397309
CBM87+CE18+GH114
  365617
CBMnc
  381701
  342170